ATP11B: predicted functional interactions
Reactome functional interaction network. Organism: Homo sapiens.

- ATP11B has a predicted functional interaction (classifier score) with ATP10A (0.90), ATP10B (0.90), ATP10D (0.90), ATP11A (0.92), ATP11C (0.92), ATP2C2 (0.88), ATP8B2 (0.94), ATP8B3 (0.92), ATP8B4 (0.94), ATP9A (0.95), ATP9B (0.95), OSBPL9 (0.88), TMEM30A (0.90).